TRMT2A: predicted functional interactions
Reactome functional interaction network. Organism: Homo sapiens.

- TRMT2A has a predicted functional interaction (classifier score) with DUS1L (0.90), SSB (0.91).